Protein biosynthesis > translation initiation > mRNA loading > mRNA unwinding factor (eIF4A)
Secale cereale, MapMan bin assignment (PLAZA 5.0)

Identifier: 17.4.2.1
Parent bin: Protein biosynthesis > translation initiation > mRNA loading

Genes assigned to this bin (6):
- GWHGASIY031082
- GWHGASIY031088
- GWHGASIY031089
- GWHGASIY040597
- GWHGASIY040598
- GWHGASIY040601
